Organism: Anacardium occidentale
Source: CashewCyc enzyme list, placed on PMN pathways by enzyme name (computationally predicted pathway/genome database)

Reactions in order:
1. laurate + NADH + dioxygen + H+ => 12-hydroxylaurate + NAD+ + H2O (EC 1.14.13)
   no enzyme is linked to this step in the database
2. laurate + NADPH + dioxygen + H+ => 11-hydroxydodecanoate + NADP+ + H2O (EC 1.14.13)
   enzyme: laurate 11-monooxygenase, encoded by Anaoc.0020s0335, Anaoc.0020s0336, Anaoc.0020s0337, Anaoc.0020s0339, Anaoc.0020s0341, Anaoc.0020s0355, Anaoc.0020s0338, Anaoc.0001s0694, Anaoc.0001s0693, Anaoc.0001s0692

Genes (10): Anaoc.0020s0335, Anaoc.0020s0336, Anaoc.0020s0337, Anaoc.0020s0339, Anaoc.0020s0341, Anaoc.0020s0355, Anaoc.0020s0338, Anaoc.0001s0694, Anaoc.0001s0693, Anaoc.0001s0692

This is the pathway ω- hydroxylation of laurate

Identifier: PWY-6468
Pathway class: Unusual Fatty Acid Biosynthesis
Evidence in the reference record: computational

Summary (from the reference record of this pathway):
Omega fatty acids are hypothesized to play a role in cell signaling processes. They also present an alternate route for fatty acid metabolism. Mammalian omega hydroxylases such as the ones in rat and humans have shown to be responsible for the metabolism of arachidonic acid to its omega hydroxy derivatives reviewed here [PMID 11513330]. Fatty acid monooxygenases found in tubers were speculated to play a part in plant defense, as they form suberin. Their role in suberization during wound healing in tubers was demonstrated in studies conducted in 1978 [PMID 16662431], [PMID 710415]. Subsequently omega fatty acid hydroxylases have been demonstrated to play a role in plant defense in the model plant Arabidopsis [PMID 17868380]. Vicia sativa seedlings hydroxylate ω-1 laurate exclusively at the methyl terminus, and this has helped in the development of an experimental system to study the stereochemistry and regioselectivity of fatty acid hydroxylases. A single cytochrome P-450 isoenzyme from Vicia sativa microsomes are able to ω-hydroxylaurate and in-chain unsaturated analogs, and to epoxygenate 11-dodecenoic acid [PMID 1543735]. 11-Dodecynoic acid is a potent and specific inactivator of Vicia sativa [PMID 3341756] and Helianthus tuberosus lauric ω-hydroxylases [PMID 6742847].
